Organism: Kribbella turkmenica. Proteins placed by automatic annotation (unreviewed entries).

Member: phosphoenolpyruvate carboxykinase (GTP) (EC 4.1.1.32). Genes: pckG (E1218_32345, A0A4R4WFC8)
  oxaloacetate + GTP = phosphoenolpyruvate + GDP + CO2 [RHEA:10388]
Member: fructose-bisphosphatase (EC 3.1.3.11). Genes: glpX (E1218_31955, A0A4R4WMV9)
  beta-D-fructose 1,6-bisphosphate + H2O = beta-D-fructose 6-phosphate + phosphate [RHEA:11064]
Member: triose-phosphate isomerase (EC 5.3.1.1). Genes: tpiA (E1218_13765, A0A4R4X780)
  D-glyceraldehyde 3-phosphate = dihydroxyacetone phosphate [RHEA:18585]

Pathway: gluconeogenesis (carbohydrate biosynthesis) in Kribbella turkmenica.
